Amino acid metabolism > biosynthesis > aspartate family > aspartate-derived amino acids > methionine > transsulfuration pathway > cystathionine beta-lyase
Setaria italica, MapMan bin assignment (PLAZA 5.0)

Identifier: 4.1.2.2.6.1.2
Parent bin: Amino acid metabolism > biosynthesis > aspartate family > aspartate-derived amino acids > methionine > transsulfuration pathway

Genes assigned to this bin (1):
- Seita.4G055800
